Polyketide sugar unit biosynthesis in Brucella canis (strain ATCC 23365 / NCTC 10854)
Subsystem of Path2Models BMID000000140797, a genome-scale metabolic model of Brucella canis (strain ATCC 23365 / NCTC 10854). It holds 4 reactions and 4 genes.
The model assigns no subsystems; reactions are grouped by the KEGG pathway of their KEGG reaction, so a group may be only a fragment of its pathway. Arrows are two-way because the pipeline did not curate directions.

reaction | equation | compartment | EC | gene rule | PMID
dTDP-4-dehydro-6-deoxy-D-glucose 3,5-epimerase | dTDP-4-dehydro-6-deoxy-L-mannose(2-) <-> dTDP-4-dehydro-6-deoxy-alpha-D-glucose | intracellular | 5.1.3.13 | rfbC or MetaCyc_GJ7I_2643_MONOMER | -
dTDPglucose 4,6-hydro-lyase | H2O + dTDP-4-dehydro-6-deoxy-alpha-D-glucose <-> dTDP-alpha-D-glucose | intracellular | 4.2.1.46 | BCAN_RS12605 or BCAN_RS14055 | -
dTTP:alpha-D-glucose-1-phosphate thymidylyltransferase | H(+) + diphosphate(3-) + dTDP-alpha-D-glucose <-> H(+) + dTTP(3-) + alpha-D-glucose 1-phosphate(2-) | intracellular | 2.7.7.24, 2.7.7.33 | - | -
dTDP-6-deoxy-L-talose:NADP+ 4-oxidoreductase | H(+) + dTDP-4-dehydro-6-deoxy-L-mannose(2-) + NADPH <-> NADP(+) + dTDP-6-deoxy-beta-L-mannose | intracellular | 1.1.1.133, 1.1.1.134 | - | -